# Multi-process regulation > UPR (Unfolded Protein Response) signalling > S1P/S2P-bZIP17/28 pathway > transcription factor (bZIP17/28)

Organism: Micromonas commoda
Source: MapMan bin assignment (PLAZA 5.0)

Genes assigned to this bin (1):
- MCO07G737

Identifier: 27.11.2.3
Parent bin: Multi-process regulation > UPR (Unfolded Protein Response) signalling > S1P/S2P-bZIP17/28 pathway
